# DNA replication - Drechmeria coniospora
KEGG pathway dcon03030
Organism: Drechmeria coniospora (Eukaryotes > Fungi > Ascomycetes > Sordariomycetes)
Genes are placed on KEGG's reference pathway by orthology. The organism may not use every step.
Class: Genetic Information Processing > Replication and repair

[Genes]
DCS_02319 (63714962): (RefSeq) RNase H domain protein [K03469; EC 3.1.26.4]
DCS_08160 (63720803): (RefSeq) RNase H domain protein [K03469; EC 3.1.26.4]
DCS_01554 (63714197): (RefSeq) replication factor A-like protein [K07466]
DCS_07016 (63719659): (RefSeq) DNA replication factor Dna2 [K10742; EC 5.6.2.3, 3.1.-.-]
DCS_04204 (63716847): (RefSeq) Flap endonuclease 1 [K04799; EC 3.1.-.-]
DCS_07801 (63720444): (RefSeq) DNA ligase [K10747; EC 6.5.1.1, 6.5.1.6, 6.5.1.7]
DCS_03732 (63716375): (RefSeq) DNA polymerase alpha catalytic subunit [K02320; EC 2.7.7.7]
DCS_02672 (63715315): (RefSeq) hypothetical protein [K02321]
DCS_06740 (63719383): (RefSeq) DNA primase small subunit [K02684; EC 2.7.7.102]
DCS_04081 (63716724): (RefSeq) DNA primase large subunit [K02685]
DCS_05700 (63718343): (RefSeq) DNA polymerase delta catalytic subunit [K02327; EC 2.7.7.7]
DCS_05673 (63718316): (RefSeq) DNA polymerase subunit delta-2 [K02328]
DCS_03135 (63715778): (RefSeq) DNA polymerase subunit Cdc27 [K03504]
DCS_07259 (63719902): (RefSeq) DNA polymerase delta subunit 4 [K03505]
DCS_06808 (63719451): (RefSeq) DNA polymerase epsilon [K02324; EC 2.7.7.7]
DCS_01830 (63714473): (RefSeq) putative DNA directed DNA polymerase II chain B [K02325; EC 2.7.7.7]
DCS_07412 (63720055): (RefSeq) CBF/NF-Y family transcription factor [K02326; EC 2.7.7.7]
DCS_04334 (63716977): (RefSeq) DNA replication licensing factor mcm2 [K02540; EC 5.6.2.3]
DCS_00791 (63713434): (RefSeq) hypothetical protein [K02541; EC 5.6.2.3]
DCS_04715 (63717358): (RefSeq) cell division control protein 54 [K02212; EC 5.6.2.3]
DCS_02689 (63715332): (RefSeq) DNA replication licensing factor mcm5 [K02209; EC 5.6.2.3]
DCS_03131 (63715774): (RefSeq) DNA replication licensing factor mcm6 [K02542; EC 5.6.2.3]
DCS_05227 (63717870): (RefSeq) DNA replication licensing factor mcm7 [K02210; EC 5.6.2.3]
DCS_00474 (63713117): (RefSeq) Replication factor A protein 2 [K10739]
DCS_07677 (63720320): (RefSeq) replication factor C, subunit 1-like protein [K10754]
DCS_05725 (63718368): (RefSeq) hypothetical protein [K10755]
DCS_07385 (63720028): (RefSeq) activator 1 41 kDa subunit [K10755]
DCS_07252 (63719895): (RefSeq) Replication factor C subunit 3 [K10756]
DCS_07679 (63720322): (RefSeq) activator 1 38 kDa subunit [K10756]
DCS_02421 (63715064): (RefSeq) putative 35 kDa ribonuclease H [K10743; EC 3.1.26.4]
